Galactose metabolism in Kyrpidia tusciae DSM 2912

Class: Carbohydrate metabolism. Proteins placed by automatic annotation (unreviewed entries).

Member: UDP-glucose 4-epimerase (EC 5.1.3.2). Genes: Btus_0860 (D5WVX7)
  UDP-alpha-D-glucose = UDP-alpha-D-galactose [RHEA:22168]
